# External stimuli response > light > UV-A/blue light > phototropin-mediated photoperception > phototropin signalling factor (PKS)

Organism: Carica papaya
Source: MapMan bin assignment (PLAZA 5.0)

Genes assigned to this bin (3):
- Cpa.g.sc111.2
- Cpa.g.sc128.17
- Cpa.g.sc33.185

Identifier: 26.1.2.2.3
Parent bin: External stimuli response > light > UV-A/blue light > phototropin-mediated photoperception
